Fructose catabolism

Organism: Mus musculus
Source: Reactome R-MMU-70350; GO: obsolete fructose catabolic process to hydroxyacetone phosphate and glyceraldehyde-3-phosphate (GO:0061624)

Inferred computationally, by protein orthology, from the curated human pathway; names of forms and residue numbers follow that pathway's proteins.

Parent pathway: Fructose metabolism

References, PMID: 8213607, 5823111

Steps in order:

Step 1. KHK dimer phosphorylates Fru to Fru 1-P
Reaction: ATP + beta-D-Fru → H+ + ADP + beta-D-Fru 1-P
Compartment: cytosol
Catalysed by: KHK dimer, ketohexokinase activity (EC 2.7.1.3)
Activated by: K+
Inhibitors (-): ADP
Where:
  beta-D-Fru = beta-D-fructofuranose
  beta-D-Fru 1-P = beta-D-fructofuranose 1-phosphate(2-)
  KHK dimer = complex of 2 KHK
References, PMID: 7833921, 16266770, 12941785, 19237742, 22371574, 20841500
Follows, from another pathway: SORD oxidizes D-sorbitol to Fru (in Fructose biosynthesis)
Followed by: step 2

Step 2. ALDOB tetramer cleaves Fru-1-P to GA and DHAP
Reaction: beta-D-Fru 1-P → DHAP + GA
Compartment: cytosol
Catalysed by: ALDOB tetramer, fructose-1-phosphate aldolase activity
Where:
  DHAP = glycerone phosphate(2-)
  GA = D-glyceraldehyde
  ALDOB tetramer = complex of 4 ALDOB
References, PMID: 8535439, 9610797, 13093749, 11679716, 5777313, 5353106, 805723
Followed by: step 5, step 3
Leads on, in another pathway, to: TPI1 dimer isomerizes DHAP to GA3P (in Glycolysis)

Step 3. ALDH1A1 oxidises GA to DGA
Reaction: H2O + NAD + GA → 2 H+ + DGA + NADH
Compartment: cytosol
Catalysed by: ALDH1A1 tetramer, aldehyde dehydrogenase (NAD+) activity (EC 1.2.1.3)
Where:
  DGA = D-glycerate
  ALDH1A1 tetramer = complex of 4 Aldh1a1
References, PMID: 23444097
Followed by: step 4

Step 4. GLYCTK phosphorylates DGA to 3PDGA
Reaction: ATP + DGA → H+ + ADP + 3PDGA
Compartment: cytosol
Catalysed by: GLYCTK, glycerate kinase activity (EC 2.7.1.31)
Where:
  3PDGA = 3-phosphonato-D-glycerate(3-)
References, PMID: 16753811, 20949620, 2537226

Step 5. ATP + D-glyceraldehyde => ADP + D-glyceraldehyde 3-phosphate
Reaction: ATP + GA → ADP + GA3P
Compartment: cytosol
Catalysed by: TKFC:2Mg2+ dimer, triokinase activity (EC 2.7.1.28)
Where:
  GA3P = D-glyceraldehyde 3-phosphate(2-)
  TKFC:2Mg2+ dimer = complex of 2 TKFC, 4 Mg2+
References, PMID: 16289032, 4688871, 24569995, 13093749, 22098443, 24289155
Leads on, in another pathway, to: GADPH tetramer dehydrogenates GA3P (in Glycolysis)

Participating genes (5): Aldh1a1, Aldob, Glyctk, Khk, Tkfc